L-threonine biosynthesis in Bifidobacterium longum NCC2705

Class: Amino-acid biosynthesis. Proteins placed by automatic annotation (unreviewed entries).

Sub-pathway: L-threonine from L-aspartate
Step 1 of 5: aspartate kinase (EC 2.7.2.4). Genes: askA (BL0494, Q8G6Y6), askB (BL0493, Q8G6Y7)
  L-aspartate + ATP = 4-phospho-L-aspartate + ADP [RHEA:23776]
Step 3 of 5: homoserine dehydrogenase (EC 1.1.1.3). Genes: thrA (BL1274, Q8G4V0)
  L-homoserine + NAD(+) = L-aspartate 4-semialdehyde + NADH + H(+) [RHEA:15757]
  L-homoserine + NADP(+) = L-aspartate 4-semialdehyde + NADPH + H(+) [RHEA:15761]
Step 4 of 5: homoserine kinase (EC 2.7.1.39). Genes: thrB (BL1275, Q8G4U9)
  L-homoserine + ATP = O-phospho-L-homoserine + ADP + H(+) [RHEA:13985]
